# Two-component system - Prescottella equi
KEGG pathway req02020
Organism: Prescottella equi (Prokaryotes > Bacteria > Actinomycetota > Prescottella)
Projected from a reference pathway through KEGG orthologs, so not all of it need apply to this organism.
Class: Environmental Information Processing > Signal transduction

[Interactions and regulation (reference wiring, genes placed by orthology)]
* Key: -> activation, -| inhibition, => induced expression, =| repressed expression, --- binding, -+- dissociation, ..> indirect effect, -/- lost interaction, ... state change.
* Orthophosphate is linked to REQ_37800 [senX3] (relation type not given)
* REQ_37800 [senX3] -> REQ_37790 [regX3] (phosphorylation)
* REQ_37790 [regX3] => REQ_08620 [pstS]; REQ_37800 [senX3]
* Potassium cation -> kdpD
* kdpD -> kdpE (phosphorylation)
* kdpE => kdpA; kdpB; kdpC
* REQ_11650 [mprB] -> REQ_11640 [mprA] (phosphorylation)
* REQ_11640 [mprA] => REQ_11660 [pepD]
* CO is linked to REQ_11030 [devS] (relation type not given)
* REQ_11030 [devS] -> REQ_11020 [devR]/REQ_15240 [devR] (phosphorylation)
* Nitric oxide is linked to REQ_11030 [devS] (relation type not given)
* Oxygen is linked to REQ_09960 [prrB]/REQ_12240 [prrB] (relation type not given)
* REQ_09960 [prrB]/REQ_12240 [prrB] -> REQ_09970 [prrA]/REQ_12250 [prrA] (phosphorylation)
* mtrB/REQ_45230 [mtrB] -> mtrA (phosphorylation)
* mtrA => dnaA
* glnD -> glnB

[Genes]
* REQ_45850: putative secreted alkaline phosphatase [K01113; EC 3.1.3.1]
* REQ_37800: two component system sensor kinase [K07768; EC 2.7.13.3]
* REQ_37790: two component system response regulator [K07776]
* REQ_08620: putative phosphate transporter substrate binding lipoprotein [K02040]
* REQ_14480: putative serine peptidase [K04771; EC 3.4.21.107]
* kdpD (REQ_31040): two component system sensor kinase KdpD [K07646; EC 2.7.13.3]
* kdpE (REQ_31030): two component system response regulator KdpE [K07667]
* kdpA (REQ_31070): potassium transporter ATPase A subunit KdpA [K01546]
* kdpB (REQ_31060): potassium transporter ATPase B subunit KdpB [K01547; EC 7.2.2.6]
* kdpC (REQ_31050): potassium transporter ATPase C subunit KdpC [K01548]
* REQ_22210: putative cytochrome oxidase assembly protein [K02259; EC 1.17.99.9]
* REQ_11650: two component system sensor kinase [K07653; EC 2.7.13.3]
* REQ_11640: two component system response regulator [K07669]
* REQ_11660: putative serine peptidase [K08372; EC 3.4.21.-]
* mtrB (REQ_33350): two component system sensor kinase MtrB [K07654; EC 2.7.13.3]
* REQ_45230: putative two component system sensor kinase [K07654; EC 2.7.13.3]
* mtrA (REQ_33360): two component system response regulator MtrA [K07670]
* dnaA (REQ_00010): chromosome replication initiator protein DnaA [K02313]
* REQ_09960: two component system sensor kinase [K07655; EC 2.7.13.3]
* REQ_12240: putative two component system sensor kinase [K07655; EC 2.7.13.3]
* REQ_09970: two component system response regulator [K07671]
* REQ_12250: two component system response regulator [K07671]
* REQ_14540: malyl-CoA lyase [K01644; EC 4.1.3.34]
* REQ_18260: putative aldolase/lyase [K01644; EC 4.1.3.34]
* citE (REQ_36000): citrate lyase beta subunit [K01644; EC 4.1.3.34]
* REQ_41900: putative citrate lyase beta chain [K01644; EC 4.1.3.34]
* REQ_45840: putative aldolase/citrate lyase [K01644; EC 4.1.3.34]
* REQ_14600: malate dehydrogenase [K00027; EC 1.1.1.38]
* narG (REQ_04230): putative nitrate reductase alpha subunit NarG [K00370; EC 1.7.5.1, 1.7.99.-]
* narH (REQ_04220): putative nitrate reductase beta subunit NarH [K00371; EC 1.7.5.1, 1.7.99.-]
* narI (REQ_04200): putative nitrate reductase gamma subunit NarI [K00374; EC 1.7.5.1, 1.7.99.-]
* narJ (REQ_04210): putative nitrate reductase delta subunit NarJ [K00373]
* REQ_11030: putative two component system sensor kinase [K07682; EC 2.7.13.3]
* REQ_11020: LuxR family two component system response regulator [K07695]
* REQ_15240: LuxR family two component system response regulator [K07695]
* REQ_18360: putative Flp/Fap pilin component [K02651]
* REQ_18390: putative Flp pilus assembly protein CpaB [K02279]
* REQ_18400: putative Flp pilus assembly ATPase CpaE-like [K02282]
* REQ_05370: putative type IV secretion system ATPase subunit [K02283; EC 7.4.2.8]
* REQ_18410: type IV secretion system ATPase subunit [K02283; EC 7.4.2.8]
* REQ_05380: putative type II secretion system integral membrane subunit [K12510]
* REQ_18420: putative type II secretion system integral membrane subunit [K12510]
* REQ_05390: putative type II secretion system integral membrane subunit [K12511]
* REQ_18430: putative type II secretion system integral membrane subunit [K12511]
* glnD (REQ_30910): [protein-PII] uridylyltransferase [K00990; EC 2.7.7.59]
* glnB (REQ_30920): nitrogen regulatory protein P-II [K04751]
* glnA1 (REQ_28480): glutamate-ammonia ligase GlnA1 [K01915; EC 6.3.1.2]
* glnA2 (REQ_28630): glutamate-ammonia ligase GlnA2 [K01915; EC 6.3.1.2]
* REQ_39480: putative glutamine synthetase/guanido kinase [K01915; EC 6.3.1.2]
* REQ_42780: putative glutamine synthetase/guanido kinase [K01915; EC 6.3.1.2]
* REQ_45740: putative glutamine synthetase/guanido kinase [K01915; EC 6.3.1.2]
* REQ_03770: acetyl-CoA C-acyltransferase [K00626; EC 2.3.1.9]
* REQ_07270: acetyl-CoA acetyltransferase [K00626; EC 2.3.1.9]
* REQ_12790: putative acetyl-CoA C-acetyltransferase [K00626; EC 2.3.1.9]
* REQ_17700: acetyl-CoA acetyltransferase [K00626; EC 2.3.1.9]
* REQ_21310: acetyl-CoA C-acyltransferase [K00626; EC 2.3.1.9]
* REQ_33610: acetyl-CoA C-acetyltransferase/beta-ketoadipyl-CoA thiolase [K00626; EC 2.3.1.9]
* REQ_41010: thiolase [K00626; EC 2.3.1.9]
* REQ_43150: thiolase [K00626; EC 2.3.1.9]
* REQ_08300: putative sodium/dicarboxylate symporter [K11103]
* REQ_41810: hydrogenase small subunit [K06282; EC 1.12.99.6]
* REQ_41800: hydrogenase large subunit [K06281; EC 1.12.99.6]
* REQ_05130: Crp family protein [K10914]
* REQ_20460: putative glutaminase [K01425; EC 3.5.1.2]
* cydA (REQ_08480): cytochrome d ubiquinol oxidase subunit I CydA [K00425; EC 7.1.1.7]
* cydB (REQ_08490): cytochrome d ubiquinol oxidase subunit II CydB [K00426; EC 7.1.1.7]
* ptpA (REQ_28800): protein-tyrosine phosphatase PtpA [K25307; EC 3.1.3.48]
* REQ_40540: putative protein-tyrosine phosphatase [K25307; EC 3.1.3.48]
